Protein translocation > nucleus > nucleocytoplasmic transport > nuclear pore complex (NPC) > central subcomplex > nucleoporin (NUP35)
Dioscorea dumetorum, MapMan bin assignment (PLAZA 5.0)

Identifier: 23.5.1.1.6.5
Parent bin: Protein translocation > nucleus > nucleocytoplasmic transport > nuclear pore complex (NPC) > central subcomplex

Genes assigned to this bin (4):
DDU613G0654, DDU245G0002, DDU521G0369, DDU246G0005
